Organism: Danaus plexippus plexippus. Proteins placed by automatic annotation (unreviewed entries).

Member: fructose-bisphosphatase (EC 3.1.3.11). Genes: KGM_205394 (A0A212F7L0)
  beta-D-fructose 1,6-bisphosphate + H2O = beta-D-fructose 6-phosphate + phosphate [RHEA:11064]
Member: triose-phosphate isomerase (EC 5.3.1.1). Genes: KGM_200089 (A0A212FLN4)
  D-glyceraldehyde 3-phosphate = dihydroxyacetone phosphate [RHEA:18585]
Other members. Genes: KGM_200011B (A0A212F1K5), KGM_205472 (A0A212F7J4)

Pathway: gluconeogenesis (carbohydrate biosynthesis) in Danaus plexippus plexippus.
